Organism: Setaria italica

Inferred computationally, by protein orthology, from the curated rice pathway; names of forms and residue numbers follow that pathway's proteins.

Steps:

Step 1: leucodelphinidin+O2+alpha-ketoglutarate->delphinidin+H2O+CO2+succinate
Equation: leucodelphinidin + O2 + 2OG => delphinidin + H2O + CO2 + SUCCA
Location: cytosol
Catalyst: LOC101754899, dioxygenase activity
Where:
  leucodelphinidin = flavan-3,3',4,4',5,5',7-heptol
  2OG = 2-oxoglutarate(2-)
  SUCCA = succinate(2-)

Genes (1): LOC101754899

Pathway: Anthocyanin biosynthesis (delphinidin 3-O-glucoside)
Plant Reactome R-SIT-1119514; GO: anthocyanin-containing compound metabolic process (GO:0046283)

Part of: Secondary metabolism